Scg2
Organism: Mus musculus (translated from human by orthology)
Evidence: text mining, prediction, high-throughput screens or automatic expansion of pathway diagrams; not curated as such by hand
Identifier: Q03517
Protein name: Secretogranin-2

Text-mined or predicted regulation:
- Tbp (TATA-box-binding protein) induces transcription of Scg2 [ExTRI; PMID 1869050, 2050122]
- Prdm14 (PR domain zinc finger protein 14) regulates transcription of Scg2 [PAZAR, DoRothEA confidence D; PMID 20953172]
- Transcription factors without a cited paper, each regulates transcription of Scg2: Ctcf, E2f1, Esr1, Fos, Foxa1, Gata2, Gata3, Mitf, Runx1, Stat1, Tfap2c [PAZAR, DoRothEA confidence D]; Lef1 [ReMap, DoRothEA confidence D]